Organism: Psittacicella gerlachiana. Proteins placed by automatic annotation (unreviewed entries).

Member: 3-deoxy-8-phosphooctulonate synthase (EC 2.5.1.55). Genes: CKF59_05745 (A0A3A1YAP7)
  D-arabinose 5-phosphate + phosphoenolpyruvate + H2O = 3-deoxy-alpha-D-manno-2-octulosonate-8-phosphate + phosphate [RHEA:14053]

Pathway: lipopolysaccharide biosynthesis (bacterial outer membrane biogenesis) in Psittacicella gerlachiana.
